Tetrahydrofolate biosynthesis in Halomonas nitroreducens

Class: Cofactor biosynthesis. Proteins placed by automatic annotation (unreviewed entries).

Sub-pathway: 2-amino-4-hydroxy-6-hydroxymethyl-7,8-dihydropteridine diphosphate from 7,8-dihydroneopterin triphosphate
Step 3 of 4: dihydroneopterin aldolase (EC 4.1.2.25); 7,8-dihydroneopterin epimerase (EC 5.1.99.8). Genes: folB (EKG36_09770, A0A431V558)
  7,8-dihydroneopterin = 6-hydroxymethyl-7,8-dihydropterin + glycolaldehyde [RHEA:10540]
  7,8-dihydroneopterin = 7,8-dihydromonapterin [RHEA:45328]

Sub-pathway: 7,8-dihydrofolate from 2-amino-4-hydroxy-6-hydroxymethyl-7,8-dihydropteridine diphosphate and 4-aminobenzoate
Step 1 of 2: dihydropteroate synthase (EC 2.5.1.15). Genes: folP (EKG36_05220, A0A3S0R2V8)
  (7,8-dihydropterin-6-yl)methyl diphosphate + 4-aminobenzoate = 7,8-dihydropteroate + diphosphate [RHEA:19949]
Step 2 of 2: tetrahydrofolate synthase (EC 6.3.2.17); dihydrofolate synthase (EC 6.3.2.12). Genes: EKG36_07330 (A0A431V4T8)
  (6S)-5,6,7,8-tetrahydrofolyl-(gamma-L-Glu)(n) + L-glutamate + ATP = (6S)-5,6,7,8-tetrahydrofolyl-(gamma-L-Glu)(n+1) + ADP + phosphate + H(+) [RHEA:10580]
  7,8-dihydropteroate + L-glutamate + ATP = 7,8-dihydrofolate + ADP + phosphate + H(+) [RHEA:23584]
  (6R)-5,10-methylenetetrahydrofolyl-(gamma-L-Glu)(n) + L-glutamate + ATP = (6R)-5,10-methylenetetrahydrofolyl-(gamma-L-Glu)(n+1) + ADP + phosphate + H(+) [RHEA:51912]
  10-formyltetrahydrofolyl-(gamma-L-Glu)(n) + L-glutamate + ATP = 10-formyltetrahydrofolyl-(gamma-L-Glu)(n+1) + ADP + phosphate + H(+) [RHEA:51904]

Sub-pathway: 5,6,7,8-tetrahydrofolate from 7,8-dihydrofolate
Step 1 of 1: dihydrofolate reductase (EC 1.5.1.3). Genes: EKG36_01825 (A0A431V966)
  (6S)-5,6,7,8-tetrahydrofolate + NADP(+) = 7,8-dihydrofolate + NADPH + H(+) [RHEA:15009]

Not placed at a step:
Other members. Genes: folK (EKG36_09765, A0A3S0JA40), folK (EKG36_05130, A0A3S0JYW3)
